MapMan bin: Protein biosynthesis > translation initiation > Pre-Initiation Complex (PIC) module > eIF2 Met-tRNA binding factor activity > eIF2-GTP hydrolysis activating factor (eIF5)
Species: Punica granatum
Database: MapMan bin assignment (PLAZA 5.0)
Identifier: 17.4.1.2.2
Parent bin: Protein biosynthesis > translation initiation > Pre-Initiation Complex (PIC) module > eIF2 Met-tRNA binding factor activity

Genes assigned to this bin (1):
- PGR004G1201
